Organism: Sphingomonas sinipercae. Proteins placed by automatic annotation (unreviewed entries).

Other members. Genes: G7078_03585 (A0A6G7ZQS5)

Pathway: methylamine degradation (one-carbon metabolism) in Sphingomonas sinipercae.
